Isoprenoid biosynthesis in Sphaerotilus sulfidivorans D-507

Genome GCF_008329925.1 (Betaproteobacteria); 11 of 18 orthologous groups present.

- GlpA, Glycerol-3-phosphate dehydrogenase (COG0578; EC 1.1.5.3): EWH46_RS19105 (WP_244954582.1, 528 aa)
- GpsA, Glycerol-3-phosphate dehydrogenase (COG0240; EC 1.1.1.94): EWH46_RS15205 (WP_149504633.1, 327 aa)
- DAK1, Dihydroxyacetone kinase (COG2376; EC 2.7.1.29;EC 2.7.1.121): EWH46_RS19630 (WP_149505678.1, 589 aa)
- LldD, Isopentenyl-diphosphate delta-isomerase (COG1304; EC 5.3.3.2): EWH46_RS04875 (WP_149502924.1, 365 aa), EWH46_RS15375 (WP_149505363.1, 371 aa), EWH46_RS15380 (WP_149504659.1, 378 aa)
- Dxr, 1-deoxy-D-xylulose 5-phosphate reductoisomerase (COG0743; EC 1.1.1.267): EWH46_RS06895 (WP_149503259.1, 408 aa)
- IspA, Geranylgeranyl pyrophosphate synthase (COG0142; EC 2.5.1.10): EWH46_RS03190 (WP_149502632.1, 300 aa), EWH46_RS04675 (WP_256365874.1, 330 aa)
- IspD, 2-C-methyl-D-erythritol 4-phosphate cytidylyltransferase (COG1211; EC 2.7.7.60): EWH46_RS09395 (WP_244954270.1, 234 aa)
- IspE, 4-diphosphocytidyl-2-C-methyl-D-erythritol 2-phosphate synthase (COG1947; EC 2.7.1.148): EWH46_RS02475 (WP_149502509.1, 296 aa)
- IspF, 2-C-methyl-D-erythritol 2,4-cyclodiphosphate synthase (COG0245; EC 4.6.1.12): EWH46_RS09385 (WP_244954269.1, 170 aa)
- IspG, 4-hydroxy-3-methylbut-2-enyl diphosphate synthase IspG/GcpE (COG0821; EC 1.17.7.1;EC 1.17.7.3): EWH46_RS06765 (WP_149503242.1, 426 aa)
- IspH, 4-Hydroxy-3-methylbut-2-enyl diphosphate reductase IspH (COG0761; EC 1.17.7.4): EWH46_RS13280 (WP_149504324.1, 332 aa)
Not found in this genome: GldA (COG0371), PksG (COG3425), HMG1 (COG1257), ERG12 (COG1577), ERG8 (COG3890), MVD1 (COG3407), Idi (COG1443)
